# Protein biosynthesis > ribosome biogenesis > large ribosomal subunit (LSU) > LSU processome > pre-60S ribosomal subunit nuclear assembly > assembly factor (NSA1)

Organism: Salvia bowleyana
Source: MapMan bin assignment (PLAZA 5.0)

Genes assigned to this bin (4):
- SalBow5G0098
- SalBow5G4825
- SalBow8G1477
- SalBow8G1815

Identifier: 17.1.2.2.1.3
Parent bin: Protein biosynthesis > ribosome biogenesis > large ribosomal subunit (LSU) > LSU processome > pre-60S ribosomal subunit nuclear assembly
